Pathway: Arginine biosynthesis - Aerococcus urinaehominis
KEGG pathway auh00220
Organism: Aerococcus urinaehominis (Prokaryotes > Bacteria > Bacilli > Aerococcus)
Projected from a reference pathway through KEGG orthologs, so not all of it need apply to this organism.
Class: Metabolism > Amino acid metabolism

Ornithine-ammonia cycle (module M00978, partly present):
Step 1: Ammonia => L-Glutamine. ATP + L-Glutamate + Ammonia <=> ADP + Orthophosphate + L-Glutamine (R00253, EC 6.3.1.2). Catalysed by glutamine synthetase: AWM75_05740.
Step 2: L-Glutamine => Carbamoyl phosphate. Reaction R00575. No gene is listed for this step.
Step 3: Carbamoyl phosphate => L-Citrulline. Reaction R01398. No gene is listed for this step.
Step 4: L-Citrulline => N-(L-Arginino)succinate. ATP + L-Citrulline + L-Aspartate <=> AMP + Diphosphate + N-(L-Arginino)succinate (R01954, EC 6.3.4.5). Catalysed by argininosuccinate synthase: AWM75_05100.
Step 5: N-(L-Arginino)succinate => L-Arginine. N-(L-Arginino)succinate <=> Fumarate + L-Arginine (R01086, EC 4.3.2.1). Catalysed by argininosuccinate lyase: AWM75_05095.
Step 6: L-Arginine => CO2 + Ammonia. Reaction R13308. No gene is listed for this step.

Further reactions:
L-Glutamate <=> Ammonia. L-Glutamate + NADP+ + H2O <=> 2-Oxoglutarate + Ammonia + NADPH + H+ (R00248, EC 1.4.1.4). Catalysed by glutamate dehydrogenase (NADP+): AWM75_01025.
Urea => Ammonia + HCO3-. Urea + 2 H2O <=> HCO3- + 2 Ammonia (R13420, EC 3.5.1.5). Catalysed by urease subunit alpha: ureC (AWM75_08105); urease subunit beta: AWM75_08100; urease subunit gamma: AWM75_08095.
2-Oxoglutarate => L-Glutamate. L-Aspartate + 2-Oxoglutarate <=> Oxaloacetate + L-Glutamate (R00355, EC 2.6.1.1). Catalysed by aspartate aminotransferase: AWM75_01420.
